A KEGG organism pathway
Organism: Endomicrobium proavitum (Prokaryotes > Bacteria > Elusimicrobiota > Endomicrobium)
Genes are placed on KEGG's reference pathway by orthology. The organism may not use every step.

## Reaction sequence 1 (genes listed for only part of it)
1) Acetyl-CoA <=> Malonyl-CoA. ATP + Acetyl-CoA + HCO3- <=> ADP + Orthophosphate + Malonyl-CoA (R00742, EC 6.4.1.2). Catalysed by acetyl-CoA carboxylase, biotin carboxylase subunit: accC (Epro_1160); acetyl-CoA carboxylase carboxyl transferase subunit alpha: accA (Epro_0026); acetyl-CoA carboxylase carboxyl transferase subunit beta: accD (Epro_0427); acetyl-CoA carboxylase biotin carboxyl carrier protein: accB (Epro_0580), accB (Epro_1159).
2) Malonyl-CoA => Malonyl-[acyl-carrier protein]. Malonyl-CoA + Acyl-carrier protein <=> CoA + Malonyl-[acyl-carrier protein] (R01626, EC 2.3.1.39). Catalysed by [acyl-carrier-protein] S-malonyltransferase: fabD (Epro_0352).
3) From the substrate of step 1: Acetyl-CoA => Acetyl-[acyl-carrier protein]. Reaction R01624. No gene is listed for this step.
4) Acetyl-[acyl-carrier protein] + Malonyl-[acyl-carrier protein] => Acetoacetyl-[acp]. Acetyl-[acyl-carrier protein] + Malonyl-[acyl-carrier protein] <=> Acetoacetyl-[acp] + CO2 + Acyl-carrier protein (R04355, EC 2.3.1.179). Catalysed by 3-oxoacyl-[acyl-carrier-protein] synthase II: fabF (Epro_0355), Epro_0935, Epro_0949.
Alternative to steps 3-4: Acetyl-CoA + Malonyl-[acyl-carrier protein] => Acetoacetyl-[acp]. Acetyl-CoA + Malonyl-[acyl-carrier protein] <=> Acetoacetyl-[acp] + CoA + CO2 (R10707, EC 2.3.1.180). Catalysed by 3-oxoacyl-[acyl-carrier-protein] synthase III: fabH (Epro_0351).

## Further reactions
Acetoacetyl-[acp] <=> (3R)-3-Hydroxybutanoyl-[acyl-carrier protein]. (3R)-3-Hydroxybutanoyl-[acyl-carrier protein] + NADP+ <=> Acetoacetyl-[acp] + NADPH + H+ (R04533, EC 1.1.1.100). Catalysed by 3-oxoacyl-[acyl-carrier protein] reductase: fabG (Epro_0353), fabG (Epro_0951).
(3R)-3-Hydroxybutanoyl-[acyl-carrier protein] <=> But-2-enoyl-[acyl-carrier protein]. (3R)-3-Hydroxybutanoyl-[acyl-carrier protein] <=> But-2-enoyl-[acyl-carrier protein] + H2O (R04428, EC 4.2.1.59). Catalysed by UDP-3-O-[3-hydroxymyristoyl] N-acetylglucosamine deacetylase / 3-hydroxyacyl-[acyl-carrier-protein] dehydratase: lpxC (Epro_0450).
Butyryl-[acp] + Malonyl-[acyl-carrier protein] => 3-Oxohexanoyl-[acp]. Butyryl-[acp] + Malonyl-[acyl-carrier protein] <=> 3-Oxohexanoyl-[acp] + CO2 + Acyl-carrier protein (R04952, EC 2.3.1.179). Catalysed by 3-oxoacyl-[acyl-carrier-protein] synthase II: fabF, Epro_0935, Epro_0949.
3-Oxohexanoyl-[acp] <=> (3R)-3-Hydroxyhexanoyl-[acyl-carrier protein]. (3R)-3-Hydroxyhexanoyl-[acyl-carrier protein] + NADP+ <=> 3-Oxohexanoyl-[acp] + NADPH + H+ (R04953, EC 1.1.1.100). Catalysed by 3-oxoacyl-[acyl-carrier protein] reductase: fabG.
(3R)-3-Hydroxyhexanoyl-[acyl-carrier protein] <=> trans-Hex-2-enoyl-[acp]. (3R)-3-Hydroxyhexanoyl-[acyl-carrier protein] <=> trans-Hex-2-enoyl-[acp] + H2O (R04954, EC 4.2.1.59). Catalysed by UDP-3-O-[3-hydroxymyristoyl] N-acetylglucosamine deacetylase / 3-hydroxyacyl-[acyl-carrier-protein] dehydratase: lpxC.
Hexanoyl-[acp] + Malonyl-[acyl-carrier protein] => 3-Oxooctanoyl-[acp]. Hexanoyl-[acp] + Malonyl-[acyl-carrier protein] <=> 3-Oxooctanoyl-[acp] + CO2 + Acyl-carrier protein (R04957, EC 2.3.1.179). Catalysed by 3-oxoacyl-[acyl-carrier-protein] synthase II: fabF, Epro_0935, Epro_0949.
3-Oxooctanoyl-[acp] <=> (3R)-3-Hydroxyoctanoyl-[acyl-carrier protein]. (3R)-3-Hydroxyoctanoyl-[acyl-carrier protein] + NADP+ <=> 3-Oxooctanoyl-[acp] + NADPH + H+ (R04536, EC 1.1.1.100). Catalysed by 3-oxoacyl-[acyl-carrier protein] reductase: fabG.
(3R)-3-Hydroxyoctanoyl-[acyl-carrier protein] <=> trans-Oct-2-enoyl-[acp]. (3R)-3-Hydroxyoctanoyl-[acyl-carrier protein] <=> trans-Oct-2-enoyl-[acp] + H2O (R04537, EC 4.2.1.59). Catalysed by UDP-3-O-[3-hydroxymyristoyl] N-acetylglucosamine deacetylase / 3-hydroxyacyl-[acyl-carrier-protein] dehydratase: lpxC.
Octanoyl-[acp] + Malonyl-[acyl-carrier protein] => 3-Oxodecanoyl-[acp]. Octanoyl-[acp] + Malonyl-[acyl-carrier protein] <=> 3-Oxodecanoyl-[acp] + CO2 + Acyl-carrier protein (R04960, EC 2.3.1.179). Catalysed by 3-oxoacyl-[acyl-carrier-protein] synthase II: fabF, Epro_0935, Epro_0949.
3-Oxodecanoyl-[acp] <=> (3R)-3-Hydroxydecanoyl-[acyl-carrier protein]. (3R)-3-Hydroxydecanoyl-[acyl-carrier protein] + NADP+ <=> 3-Oxodecanoyl-[acp] + NADPH (R04534, EC 1.1.1.100). Catalysed by 3-oxoacyl-[acyl-carrier protein] reductase: fabG.
(3R)-3-Hydroxydecanoyl-[acyl-carrier protein] <=> trans-Dec-2-enoyl-[acp]. (3R)-3-Hydroxydecanoyl-[acyl-carrier protein] <=> trans-Dec-2-enoyl-[acp] + H2O (R04535, EC 4.2.1.59). Catalysed by UDP-3-O-[3-hydroxymyristoyl] N-acetylglucosamine deacetylase / 3-hydroxyacyl-[acyl-carrier-protein] dehydratase: lpxC.
Decanoyl-[acp] + Malonyl-[acyl-carrier protein] => 3-Oxododecanoyl-[acp]. Decanoyl-[acp] + Malonyl-[acyl-carrier protein] <=> 3-Oxododecanoyl-[acp] + CO2 + Acyl-carrier protein (R04963, EC 2.3.1.179). Catalysed by 3-oxoacyl-[acyl-carrier-protein] synthase II: fabF, Epro_0935, Epro_0949.
3-Oxododecanoyl-[acp] <=> (3R)-3-Hydroxydodecanoyl-[acyl-carrier protein]. (3R)-3-Hydroxydodecanoyl-[acyl-carrier protein] + NADP+ <=> 3-Oxododecanoyl-[acp] + NADPH + H+ (R04964, EC 1.1.1.100). Catalysed by 3-oxoacyl-[acyl-carrier protein] reductase: fabG.
(3R)-3-Hydroxydodecanoyl-[acyl-carrier protein] <=> trans-Dodec-2-enoyl-[acp]. (3R)-3-Hydroxydodecanoyl-[acyl-carrier protein] <=> trans-Dodec-2-enoyl-[acp] + H2O (R04965, EC 4.2.1.59). Catalysed by UDP-3-O-[3-hydroxymyristoyl] N-acetylglucosamine deacetylase / 3-hydroxyacyl-[acyl-carrier-protein] dehydratase: lpxC.
Dodecanoyl-[acyl-carrier protein] + Malonyl-[acyl-carrier protein] => 3-Oxotetradecanoyl-[acp]. Dodecanoyl-[acyl-carrier protein] + Malonyl-[acyl-carrier protein] <=> 3-Oxotetradecanoyl-[acp] + CO2 + Acyl-carrier protein (R04726, EC 2.3.1.179). Catalysed by 3-oxoacyl-[acyl-carrier-protein] synthase II: fabF, Epro_0935, Epro_0949.
3-Oxotetradecanoyl-[acp] <=> (3R)-3-Hydroxytetradecanoyl-[acyl-carrier protein]. (3R)-3-Hydroxytetradecanoyl-[acyl-carrier protein] + NADP+ <=> 3-Oxotetradecanoyl-[acp] + NADPH + H+ (R04566, EC 1.1.1.100). Catalysed by 3-oxoacyl-[acyl-carrier protein] reductase: fabG.
(3R)-3-Hydroxytetradecanoyl-[acyl-carrier protein] <=> trans-Tetradec-2-enoyl-[acp]. (3R)-3-Hydroxytetradecanoyl-[acyl-carrier protein] <=> trans-Tetradec-2-enoyl-[acp] + H2O (R04568, EC 4.2.1.59). Catalysed by UDP-3-O-[3-hydroxymyristoyl] N-acetylglucosamine deacetylase / 3-hydroxyacyl-[acyl-carrier-protein] dehydratase: lpxC.
Tetradecanoyl-[acp] + Malonyl-[acyl-carrier protein] => 3-Oxohexadecanoyl-[acp]. Tetradecanoyl-[acp] + Malonyl-[acyl-carrier protein] <=> 3-Oxohexadecanoyl-[acp] + CO2 + Acyl-carrier protein (R04968, EC 2.3.1.179). Catalysed by 3-oxoacyl-[acyl-carrier-protein] synthase II: fabF, Epro_0935, Epro_0949.
3-Oxohexadecanoyl-[acp] <=> (3R)-3-Hydroxypalmitoyl-[acyl-carrier protein]. (3R)-3-Hydroxypalmitoyl-[acyl-carrier protein] + NADP+ <=> 3-Oxohexadecanoyl-[acp] + NADPH + H+ (R04543, EC 1.1.1.100). Catalysed by 3-oxoacyl-[acyl-carrier protein] reductase: fabG.
(3R)-3-Hydroxypalmitoyl-[acyl-carrier protein] <=> trans-Hexadec-2-enoyl-[acp]. (3R)-3-Hydroxypalmitoyl-[acyl-carrier protein] <=> trans-Hexadec-2-enoyl-[acp] + H2O (R04544, EC 4.2.1.59). Catalysed by UDP-3-O-[3-hydroxymyristoyl] N-acetylglucosamine deacetylase / 3-hydroxyacyl-[acyl-carrier-protein] dehydratase: lpxC.
Acyl-[acyl-carrier protein] + Malonyl-[acyl-carrier protein] => 3-Oxoacyl-[acyl-carrier protein]. Acyl-[acyl-carrier protein] + Malonyl-[acyl-carrier protein] <=> 3-Oxoacyl-[acyl-carrier protein] + CO2 + Acyl-carrier protein (R02768, EC 2.3.1.179). Catalysed by 3-oxoacyl-[acyl-carrier-protein] synthase II: fabF, Epro_0935, Epro_0949.
3-Oxoacyl-[acyl-carrier protein] <=> (3R)-3-Hydroxyacyl-[acyl-carrier protein]. (3R)-3-Hydroxyacyl-[acyl-carrier protein] + NADP+ <=> 3-Oxoacyl-[acyl-carrier protein] + NADPH + H+ (R02767, EC 1.1.1.100). Catalysed by 3-oxoacyl-[acyl-carrier protein] reductase: fabG.
(3R)-3-Hydroxyacyl-[acyl-carrier protein] <=> trans-2,3-Dehydroacyl-[acyl-carrier protein]. (3R)-3-Hydroxyacyl-[acyl-carrier protein] <=> trans-2,3-Dehydroacyl-[acyl-carrier protein] + H2O (R10208, EC 4.2.1.59). Catalysed by UDP-3-O-[3-hydroxymyristoyl] N-acetylglucosamine deacetylase / 3-hydroxyacyl-[acyl-carrier-protein] dehydratase: lpxC.
Hexadecanoyl-[acp] + Malonyl-[acyl-carrier protein] => 3-Oxostearoyl-[acp]. Hexadecanoyl-[acp] + Malonyl-[acyl-carrier protein] <=> 3-Oxostearoyl-[acp] + Acyl-carrier protein + CO2 (R07762, EC 2.3.1.179). Catalysed by 3-oxoacyl-[acyl-carrier-protein] synthase II: fabF, Epro_0935, Epro_0949.
3-Oxostearoyl-[acp] <=> (3R)-3-Hydroxyoctadecanoyl-[acyl-carrier protein]. 3-Oxostearoyl-[acp] + NADPH + H+ <=> (3R)-3-Hydroxyoctadecanoyl-[acyl-carrier protein] + NADP+ (R07763, EC 1.1.1.100). Catalysed by 3-oxoacyl-[acyl-carrier protein] reductase: fabG.

## Other genes on the map
acpP (Epro_0354): acyl carrier protein [K02078]
acpP (Epro_0936): acyl carrier protein [K02078]
acpP (Epro_0948): acyl carrier protein [K02078]

The pathway described above: Fatty acid biosynthesis - Endomicrobium proavitum
KEGG pathway epo00061
Class: Metabolism > Lipid metabolism

## Modules complete in this genome
Fatty acid biosynthesis, initiation (M00082)
